Pentose phosphate pathway in Acinetobacter baumannii AB0057

Class: Carbohydrate degradation. Proteins placed by automatic annotation (unreviewed entries).

Sub-pathway: D-glyceraldehyde 3-phosphate and beta-D-fructose 6-phosphate from D-ribose 5-phosphate and D-xylulose 5-phosphate (non-oxidative stage)
Step 2 of 3: transaldolase (EC 2.2.1.2). Genes: AB57_2386 (A0A7U3Y8W8)
  D-sedoheptulose 7-phosphate + D-glyceraldehyde 3-phosphate = D-erythrose 4-phosphate + beta-D-fructose 6-phosphate [RHEA:17053]
